One subsystem of Gut microbiome atlas model msp_0988, a genome-scale metabolic model of unclassified Oscillibacter (metagenomic species pangenome msp_0988): 12 reactions.
The model file names no subsystems; reactions are grouped by the subsystem or pathway that their identifiers have in BiGG, VMH, KEGG or MetaCyc, so a group may be only a fragment of its pathway.

1. L-Glutamate:NAD+ oxidoreductase (deaminating), EC 1.4.1.2, 1.4.1.3, 1.4.1.4
   NADH + NH3 + 2-Oxoglutarate + H+ → H2O + NAD + L-Glutamate  (cytosol)

2. L-Glutamate:ammonia ligase (ADP-forming), EC 6.3.1.2
   ATP + NH3 + L-Glutamate → ADP + Phosphate + L-Glutamine + H+  (cytosol)

3. L-Glutamate:NADP+ oxidoreductase (transaminating), EC 1.4.1.13
   NADPH + 2-Oxoglutarate + L-Glutamine + H+ → NADP + 2 L-Glutamate  (cytosol)

4. L-Aspartate:2-oxoglutarate aminotransferase, EC 2.6.1.1
   2-Oxoglutarate + L-Aspartate ⇌ L-Glutamate + Oxaloacetate  (cytosol)

5. 4-Aminobutanoate:2-oxoglutarate aminotransferase, EC 2.6.1.19
   2-Oxoglutarate + GABA ⇌ L-Glutamate + 4-Oxobutanoate  (cytosol)

6. L-aspartate:L-glutamine amido-ligase (AMP-forming), EC 6.3.5.4
   H2O + ATP + L-Aspartate + L-Glutamine → PPi + AMP + L-Glutamate + L-Asparagine  (cytosol)

7. L-Asparagine amidohydrolase, EC 3.5.1.1, 3.5.1.38
   H2O + L-Asparagine → NH3 + L-Aspartate  (cytosol)

8. L-Aspartate:ammonia ligase (AMP-forming), EC 6.3.1.1
   ATP + NH3 + L-Aspartate → PPi + AMP + L-Asparagine  (cytosol)

9. L-Aspartate racemase, EC 5.1.1.13
   L-Aspartate ⇌ D-Aspartate  (cytosol)

10. L-Glutamine:D-fructose-6-phosphate aminotransferase (hexose, EC 2.6.1.16
   L-Glutamine + D-fructose-6-phosphate → L-Glutamate + D-Glucosamine phosphate  (cytosol)

11. L-Glutamate:NADP+ oxidoreductase (deaminating), EC 1.4.1.3, 1.4.1.4
   NADPH + NH3 + 2-Oxoglutarate + H+ → H2O + NADP + L-Glutamate  (cytosol)

12. L-Alanine:NAD+ oxidoreductase (deaminating), EC 1.4.1.1
   NADH + NH3 + Pyruvate + H+ → H2O + NAD + L-Alanine  (cytosol)

Subsystem: Alanine, aspartate and glutamate metabolism